Organism: Aspergillus luchuensis. Proteins placed by automatic annotation (unreviewed entries).

Other members. Genes: AKAW2_10895S (A0A146FD48), AKAW2_60476A (A0A146FUW8), AKAW2_60993S (A0A146FWK6), AKAW2_20231S (A0A146FZK0), AKAW2_30813S (A0A7R7W7J2), AKAW2_40075A (A0A7R7W8L7), AKAW2_40105S (A0A7R7W8N0), AKAW2_70238S (A0A7R7WII1), AKAW2_70973S (A0A7R7WK25)

Pathway: L-arabinan degradation (glycan metabolism) in Aspergillus luchuensis.
